Organism: Spinacia oleracea
Source: PlantRegMap
Method: promoter scan with the factor's binding motif, no further support

Genes with the motif in their promoter (1126):
Sp_000060_dkjs, Sp_000180_aycw, Sp_001040_fnmz, Sp_001070_untf, Sp_001800_annm, Sp_001930_qmgc, Sp_001981z73, Sp_001991z76, Sp_002380_ruei, Sp_002500_qdzc, Sp_003110_rkzf, Sp_003770_sckh, Sp_004120_qwyi, Sp_004270_eaaq, Sp_004360_gcja, Sp_004431z142, Sp_004431z143, Sp_005030_fqaq, Sp_005280_rwti, Sp_005351z290, Sp_005611z387, Sp_005690_rdyf, Sp_005800_dxse, Sp_006110_ymje, Sp_006420_nmiq,
Sp_006870_fwpd, Sp_006891z423, Sp_007430_mixs, Sp_008000_cufa, Sp_008041z464, Sp_008080_dihy, Sp_008231z471, Sp_008410_nacj, Sp_008920_ahtz, Sp_009020_herf, Sp_009490_pzny, Sp_009560_ghqx, Sp_009830_xfyn, Sp_010060_scjm, Sp_010090_kyoh, Sp_010400_zpzr, Sp_010410_znoq, Sp_010830_wgjj, Sp_010970_uhic, Sp_011391z590, Sp_011580_zgon, Sp_011600_sdci, Sp_011680_zaxn, Sp_011910_fsht, Sp_012461z622,
Sp_012560_pfam, Sp_012610_dhgc, Sp_012750_pezj, Sp_013050_egph, Sp_013720_ncsj, Sp_014020_terc, Sp_014570_pomf, Sp_014930_phnx, Sp_014940_fchx, Sp_015070_ztfj, Sp_015320_cmxs, Sp_015420_roow, Sp_015440_ztks, Sp_015620_qjha, Sp_015980_eppa, Sp_016350_nqfi, Sp_016400_ayfp, Sp_016620_iqip, Sp_016820_jmos, Sp_017101z764, Sp_017170_pyfh, Sp_017510_jcoz, Sp_017620_pjxq, Sp_017920_yrqg, Sp_018000_xgtu,
Sp_018280_gska, Sp_018340_sphj, Sp_018530_cias, Sp_018690_seux, Sp_018900_mutq, Sp_018920_ffzh, Sp_019440_pykr, Sp_019441z831, Sp_020030_fqha, Sp_020150_uxaw, Sp_020350_sdnz, Sp_020610_wxex, Sp_020650_jghu, Sp_020710_toxx, Sp_020860_srif, Sp_021050_thqf, Sp_021231z866, Sp_021410_chfo, Sp_021460_awhx, Sp_022550_cafe, Sp_022570_hqzd, Sp_022880_rfsx, Sp_022950_jkcz, Sp_023170_ocqo, Sp_023420_kxuh,
Sp_023640_nrmo, Sp_023710_rudc, Sp_023811z930, Sp_024230_udrp, Sp_024410_cxir, Sp_024540_atfk, Sp_024620_azdi, Sp_024690_njhx, Sp_024730_swoi, Sp_024800_otga, Sp_024890_hxda, Sp_024900_uzyy, Sp_025280_jexi, Sp_025340_znwj, Sp_025430_twrj, Sp_025660_sqcn, Sp_025800_uqqw, Sp_026370_zdwu, Sp_026530_ifrz, Sp_027090_sfhu, Sp_027100_muma, Sp_027350_dhog, Sp_027670_zeeh, Sp_027740_szwt, Sp_027820_izyz,
Sp_027841z1049, Sp_028010_rtnx, Sp_028220_cyqt, Sp_028380_xfux, Sp_028910_ajzm, Sp_029530_dujr, Sp_029720_uaax, Sp_029740_jnyc, Sp_029890_oqxc, Sp_029970_jstp, Sp_030100_idog, Sp_030101z1112, Sp_030280_pytd, Sp_030350_hxxa, Sp_030610_ifoe, Sp_030660_tjty, Sp_030670_kowi, Sp_030840_ezcx, Sp_031221z1149, Sp_031340_mtkg, Sp_031850_etrs, Sp_032240_kwyi, Sp_032290_xsaw, Sp_032430_tjwu, Sp_032780_cscf,
Sp_033130_kxok, Sp_033230_yrso, Sp_033640_fxhj, Sp_033671z1214, Sp_034160_ykec, Sp_034161z1286, Sp_034161z1291, Sp_034161z1294, Sp_034161z1313, Sp_034170_odym, Sp_034300_sczo, Sp_034380_pksr, Sp_034450_dosp, Sp_034520_zssd, Sp_035040_tnti, Sp_035120_edcp, Sp_035220_dchm, Sp_035651z1375, Sp_035670_czfw, Sp_035930_jurr, Sp_036240_ptwk, Sp_036250_pgmh, Sp_036260_fikz, Sp_036450_tzms, Sp_036620_cxuz,
Sp_036670_fmwg, Sp_036750_moji, Sp_037300_miwk, Sp_037560_umhc, Sp_037610_xrnu, Sp_037620_geff, Sp_037700_fpmo, Sp_038040_eosd, Sp_038400_rjek, Sp_038670_jpyr, Sp_038900_ntde, Sp_038930_yaap, Sp_038931z1466, Sp_039130_yyic, Sp_039141z1471, Sp_039220_imgr, Sp_039550_toft, Sp_039810_uypy, Sp_039900_repk, Sp_040230_zngs, Sp_040330_odjx, Sp_040510_ijkc, Sp_040660_isdo, Sp_041050_uxxc, Sp_041270_oydt,
Sp_041470_muzn, Sp_041930_ugxd, Sp_042030_fpyg, Sp_042041z1589, Sp_042460_fczt, Sp_042500_ymxy, Sp_042520_xnnt, Sp_042740_wcky, Sp_042840_nuep, Sp_042870_kcyc, Sp_043120_kjgz, Sp_043271z1641, Sp_043450_qdgs, Sp_043700_qura, Sp_043710_aacs, Sp_043740_adgz, Sp_043820_hawa, Sp_044140_gkgj, Sp_044370_ewgi, Sp_044830_weky, Sp_044891z1685, Sp_045380_ejyg, Sp_045480_jxuu, Sp_045590_qdat, Sp_045820_axng,
Sp_046070_emtd, Sp_046220_imcq, Sp_046300_edek, Sp_046340_hjfw, Sp_046410_dkjz, Sp_046480_fmth, Sp_046640_anrd, Sp_046660_mmdi, Sp_046721z1734, Sp_046980_mwoo, Sp_047430_tcmk, Sp_047440_eyog, Sp_047740_fhuf, Sp_047870_duik, Sp_048000_ayiu, Sp_048070_qnuu, Sp_048170_xyhk, Sp_048390_tepd, Sp_049160_fmaf, Sp_049280_dqke, Sp_049950_stjk, Sp_050020_jjqw, Sp_050240_ueda, Sp_050270_qxjg, Sp_050300_kths,
Sp_050520_sfxp, Sp_050670_awjy, Sp_050810_qjgh, Sp_051110_ntqu, Sp_051160_pupk, Sp_051360_xspp, Sp_051370_ewzr, Sp_051500_xomr, Sp_051570_gnyk, Sp_051911z1888, Sp_052370_xpee, Sp_052540_fsgn, Sp_052720_wogz, Sp_052740_quys, Sp_053000_hzse, Sp_053210_pkrc, Sp_053280_etkt, Sp_053311z1931, Sp_053530_qzrt, Sp_053790_asda, Sp_053940_cqkz, Sp_053990_mrqa, Sp_054400_ncjx, Sp_054471z1982, Sp_054740_yiys,
Sp_054880_irjj, Sp_054920_fhtt, Sp_055130_psip, Sp_055380_ihrs, Sp_055510_yqfe, Sp_056290_jgyr, Sp_056560_gowq, Sp_056870_hpzy, Sp_056880_utzi, Sp_057120_cdwn, Sp_057130_uamm, Sp_057570_pnqm, Sp_058151z2108, Sp_058250_wqpa, Sp_058640_rgzp, Sp_058991z2130, Sp_059500_acmt, Sp_059721z2156, Sp_060060_gntj, Sp_060420_defs, Sp_060630_hupu, Sp_060670_jqsu, Sp_060840_hcxm, Sp_061040_smrx, Sp_061390_dzrw,
Sp_061780_xqqu, Sp_061940_ygfc, Sp_062660_tkzf, Sp_062690_zwme, Sp_062711z2231, Sp_062850_icuo, Sp_062860_sxat, Sp_062960_pece, Sp_063000_xapr, Sp_063510_tmop, Sp_064090_phdg, Sp_064131z2274, Sp_064990_ssug, Sp_065530_iqum, Sp_065630_mptu, Sp_065840_ujuf, Sp_066041z2332, Sp_066120_iryg, Sp_066140_rgkm, Sp_066340_jato, Sp_066860_ncrg, Sp_066880_ofay, Sp_066910_kzhw, Sp_066990_kyom, Sp_067210_fxpd,
Sp_067260_qxpd, Sp_067320_osgz, Sp_067430_snsg, Sp_067570_ahmf, Sp_067870_qcny, Sp_068930_ucyq, Sp_069070_wuue, Sp_069170_iyiy, Sp_069340_xtnk, Sp_069360_dhcc, Sp_069691z2425, Sp_069790_dton, Sp_069800_ofqf, Sp_070010_mfrd, Sp_070260_rqas, Sp_070600_cqhx, Sp_070800_gycf, Sp_070820_neqh, Sp_071140_msry, Sp_071480_ycdw, Sp_071490_nrqy, Sp_071500_shoz, Sp_072120_fihn, Sp_072151z2530, Sp_072470_fsnp,
Sp_072480_srgo, Sp_072560_fdtc, Sp_072610_ptgz, Sp_072810_wxgo, Sp_073100_mtog, Sp_073270_hmaq, Sp_073550_czdq, Sp_073790_oxms, Sp_073881z2581, Sp_074440_hftq, Sp_074550_dpkg, Sp_074560_mfgj, Sp_074710_izry, Sp_074730_rfxn, Sp_074760_mutx, Sp_074761z2603, Sp_074820_wfsx, Sp_074830_kuwx, Sp_074991z2610, Sp_075020_qtfe, Sp_075281z2632, Sp_075480_mxiu, Sp_075520_mfdc, Sp_075620_pcsq, Sp_075760_qkfd,
Sp_075880_oydj, Sp_075990_rmxu, Sp_076020_hyxj, Sp_076360_yqkr, Sp_076370_jpht, Sp_076401z2675, Sp_077110_fsdj, Sp_077460_fsgj, Sp_077510_qefy, Sp_077830_kxox, Sp_078260_mmny, Sp_078270_tddu, Sp_078350_kwjf, Sp_078421z2713, Sp_078460_efik, Sp_079050_yjpi, Sp_079070_pcnt, Sp_079210_ehxz, Sp_079230_osrp, Sp_079250_zjpn, Sp_079380_auas, Sp_079420_oity, Sp_079811z2773, Sp_080521z2800, Sp_080650_ehkf,
Sp_080670_dyjt, Sp_081660_phew, Sp_082050_unun, Sp_082250_ptyu, Sp_082330_issp, Sp_082970_tddx, Sp_083240_fasi, Sp_084040_pyhy, Sp_084050_qujo, Sp_084060_yiuy, Sp_084260_xjud, Sp_084340_hoye, Sp_084430_rydi, Sp_084490_dowc, Sp_084710_zpfp, Sp_084741z3000, Sp_085000_atgp, Sp_085080_nnan, Sp_085150_odao, Sp_085450_kkcy, Sp_085590_hasx, Sp_085670_iapo, Sp_086401z3066, Sp_086430_tqje, Sp_086711z3075,
Sp_086741z3080, Sp_087010_wpcf, Sp_087011z3087, Sp_087470_gmaz, Sp_088450_jqxr, Sp_088720_xayj, Sp_088880_uogk, Sp_088970_cjuy, Sp_089150_xmmp, Sp_089250_ymca, Sp_089260_ohpi, Sp_089370_kxth, Sp_089621z3152, Sp_089680_dkut, Sp_090061z3169, Sp_090070_ddgc, Sp_090320_qfne, Sp_090421z3183, Sp_090450_azqr, Sp_090690_mtjc, Sp_091180_tyzp, Sp_091460_cjuw, Sp_091560_torw, Sp_091810_hczx, Sp_091840_xkso,
Sp_092140_tyje, Sp_092260_chtu, Sp_092711z3311, Sp_092820_zeso, Sp_092950_kwdz, Sp_092980_yqfh, Sp_093140_ewfq, Sp_093180_zmrj, Sp_093310_zgan, Sp_093660_jrih, Sp_093710_rjnc, Sp_093910_ngfy, Sp_094081z3369, Sp_094190_wqjg, Sp_094541z3385, Sp_094920_psfx, Sp_095400_edaq, Sp_095450_gmci, Sp_095640_qtcu, Sp_096680_knot, Sp_096840_iwtg, Sp_096880_deqe, Sp_097280_sxre, Sp_097290_cgnx, Sp_097490_kspo,
Sp_097670_afup, Sp_097890_gdtm, Sp_097950_ygoq, Sp_098031z3519, Sp_098260_fzqo, Sp_098330_tssz, Sp_098400_atcw, Sp_098491z3548, Sp_098960_inrn, Sp_099320_pmft, Sp_099710_djpr, Sp_099750_skim, Sp_099960_ifsk, Sp_099970_geyg, Sp_100351z3624, Sp_100720_riws, Sp_100951z3656, Sp_101120_aiuo, Sp_101400_dtfn, Sp_101480_sqwo, Sp_101600_agoi, Sp_101690_zwfi, Sp_101870_mdns, Sp_101880_neuf, Sp_102260_pxof,
Sp_102941z3730, Sp_102961z3732, Sp_103110_tfhm, Sp_103500_szjy, Sp_103610_zzeo, Sp_103620_thpk, Sp_103831z3761, Sp_104010_hcjp, Sp_104161z3777, Sp_104400_ujwo, Sp_104530_isop, Sp_104560_cezd, Sp_104671z3788, Sp_104901z3800, Sp_104940_ercp, Sp_104971z3804, Sp_105171z3812, Sp_105880_fpko, Sp_106210_sxxw, Sp_106290_fowu, Sp_106510_gkqp, Sp_106600_gmez, Sp_106710_tkoh, Sp_106730_fifp, Sp_106800_yksq,
Sp_106900_eaqf, Sp_106920_negq, Sp_107410_ucwr, Sp_107760_mfww, Sp_108080_thus, Sp_108530_tqyj, Sp_108610_zund, Sp_108800_ffzn, Sp_109211z4053, Sp_109271z4056, Sp_109340_ocry, Sp_109360_eroi, Sp_109400_ngan, Sp_109880_nxyz, Sp_109890_iffq, Sp_110380_hdex, Sp_110440_fumj, Sp_110701z4127, Sp_110960_cxmc, Sp_111350_mqfe, Sp_111360_enex, Sp_111381z4192, Sp_111430_dufz, Sp_111771z4215, Sp_111841z4220,
Sp_112040_ygze, Sp_112500_gpmg, Sp_113060_nsnx, Sp_113070_etai, Sp_113640_ront, Sp_114251z4334, Sp_114410_qyok, Sp_114750_fnki, Sp_114870_heda, Sp_114910_cded, Sp_114961z4377, Sp_114970_osyf, Sp_115331z4396, Sp_115570_xgsy, Sp_115930_cnno, Sp_116080_xjrc, Sp_116110_dayf, Sp_116220_huds, Sp_116321z4420, Sp_116640_zaxe, Sp_116660_pnqp, Sp_116850_ajsm, Sp_116890_qhxh, Sp_116930_qxzg, Sp_117150_hnhm,
Sp_117240_axuq, Sp_117290_snrf, Sp_117320_wszr, Sp_117361z4466, Sp_117480_yakg, Sp_117570_tude, Sp_117611z4472, Sp_117770_xtem, Sp_118180_jezz, Sp_118240_drge, Sp_118241z4507, Sp_118360_maru, Sp_118480_pwaf, Sp_118690_wpuh, Sp_118790_qfwa, Sp_118880_focy, Sp_119160_kgau, Sp_119460_csfu, Sp_119690_rgcx, Sp_119720_znuk, Sp_119810_jwao, Sp_119860_qwez, Sp_120400_dfud, Sp_120890_gxdo, Sp_121000_ftug,
Sp_121020_pepw, Sp_121270_okmi, Sp_121740_tgsg, Sp_122150_uzgf, Sp_122251z4639, Sp_122371z4647, Sp_122980_iqdp, Sp_123110_crpj, Sp_123310_nyzo, Sp_123360_nazs, Sp_123370_zcss, Sp_123620_xzhh, Sp_123670_arqa, Sp_124000_xeqj, Sp_124120_qajc, Sp_124200_rigg, Sp_124530_zaya, Sp_124550_eeto, Sp_124600_suxx, Sp_124730_ftyx, Sp_124880_oqto, Sp_125201z4740, Sp_125460_npsx, Sp_125510_edeh, Sp_125610_jhuf,
Sp_125630_hyrp, Sp_125920_mtqz, Sp_126120_xsdm, Sp_126691z4811, Sp_126900_eyuq, Sp_127190_hrfm, Sp_127260_qasz, Sp_127270_wskp, Sp_127791z4862, Sp_127850_qquk, Sp_128240_yaix, Sp_128440_mrxx, Sp_128740_awqh, Sp_128840_wasd, Sp_128950_kjrn, Sp_129000_nejr, Sp_129220_gqpn, Sp_129280_dazu, Sp_129400_xstk, Sp_129700_mytm, Sp_129870_qnfr, Sp_130121z4951, Sp_130220_kdkt, Sp_130631z4974, Sp_130680_kgmh,
Sp_130700_pasz, Sp_130900_cgke, Sp_130921z4983, Sp_131050_xnjn, Sp_131361z5011, Sp_131380_uyga, Sp_131590_nhhw, Sp_131610_uzop, Sp_131740_cehg, Sp_131990_qonx, Sp_132140_esxf, Sp_132531z5053, Sp_132990_wcmq, Sp_133370_zuio, Sp_133840_gctg, Sp_134130_zacg, Sp_134250_ddom, Sp_135200_dkwd, Sp_135470_sdxo, Sp_135720_fkgr, Sp_135830_rgsg, Sp_135840_jgrn, Sp_136320_erck, Sp_136380_asgk, Sp_136560_zghh,
Sp_136660_mruh, Sp_136690_exuy, Sp_136700_qjet, Sp_136721z5220, Sp_136850_gycn, Sp_137000_ghzh, Sp_137020_sopa, Sp_137230_jwhm, Sp_137260_rnof, Sp_137500_ijxa, Sp_137720_ypir, Sp_137730_dtkh, Sp_137770_wpdo, Sp_138171z5275, Sp_138230_icjr, Sp_138370_mcwt, Sp_138760_grnt, Sp_139121z5321, Sp_139860_twrq, Sp_140160_hqrj, Sp_140170_aoiu, Sp_140340_njja, Sp_140441z5405, Sp_140870_khtw, Sp_141080_afir,
Sp_141410_ptsp, Sp_141970_wmro, Sp_142190_roze, Sp_142250_rhzn, Sp_143010_adws, Sp_143450_awpy, Sp_143781z5551, Sp_143900_sark, Sp_143940_hoya, Sp_144000_ezqp, Sp_144131z5569, Sp_144580_zaza, Sp_144670_xrwg, Sp_145250_xjdf, Sp_145280_puqy, Sp_145410_nkfd, Sp_145700_fojy, Sp_146390_roou, Sp_146710_akns, Sp_146850_soso, Sp_147290_ogoa, Sp_147321z5740, Sp_148040_qqkw, Sp_148220_ggmh, Sp_148250_jfcc,
Sp_148350_usqg, Sp_148740_kgtp, Sp_148850_poph, Sp_148950_tuie, Sp_149000_qqgo, Sp_149050_pugj, Sp_149090_ficf, Sp_149160_amhg, Sp_149200_qhek, Sp_149260_rtuj, Sp_149641z5879, Sp_150250_dhei, Sp_150940_xdqe, Sp_150950_wgop, Sp_151291z5948, Sp_151330_ftci, Sp_151341z5953, Sp_151780_npms, Sp_151930_cxhe, Sp_152000_dmwu, Sp_152180_kqjy, Sp_152340_fyam, Sp_152600_coqp, Sp_152760_uojq, Sp_152960_utwn,
Sp_153020_aysj, Sp_153220_tgrr, Sp_153751z6070, Sp_153830_rdqx, Sp_153900_iptn, Sp_153980_strk, Sp_154400_jfuq, Sp_154480_cedf, Sp_154841z6158, Sp_154900_ncwg, Sp_154990_zruk, Sp_155510_qgwp, Sp_155650_djqj, Sp_155770_umou, Sp_155860_sged, Sp_155960_dwki, Sp_156270_kwyn, Sp_156370_esoo, Sp_156720_ungn, Sp_156821z6300, Sp_156881z6303, Sp_157301z6333, Sp_157460_exom, Sp_158150_yjnh, Sp_159481z6537,
Sp_159481z6538, Sp_160090_wfni, Sp_160241z6591, Sp_160800_orsp, Sp_161311z6651, Sp_161380_garq, Sp_161530_jger, Sp_161611z6661, Sp_161620_uctt, Sp_161720_sqeh, Sp_161761z6672, Sp_161920_nzjh, Sp_162141z6687, Sp_162400_ydym, Sp_162790_szaz, Sp_162970_sgzq, Sp_163091z6739, Sp_163120_ojwn, Sp_163160_tqci, Sp_163180_onix, Sp_163270_trzc, Sp_163510_cxos, Sp_163630_qfgu, Sp_163730_gruo, Sp_163771z6781,
Sp_163810_izkx, Sp_164080_isud, Sp_164500_nmun, Sp_164610_dect, Sp_164890_xeko, Sp_165300_igti, Sp_165510_xfrh, Sp_165550_wnqu, Sp_165830_niny, Sp_165890_amnw, Sp_165970_gmdm, Sp_166040_apix, Sp_166230_geue, Sp_167140_hsqd, Sp_167670_gjfd, Sp_167690_owpf, Sp_167920_uwni, Sp_167990_hdsi, Sp_168240_fyem, Sp_168480_jwzx, Sp_168530_sehf, Sp_168560_ygch, Sp_168630_prem, Sp_168790_ywya, Sp_169181z7418,
Sp_169520_rsxc, Sp_169640_omut, Sp_170160_qdez, Sp_170320_dmqi, Sp_170340_zzrd, Sp_170600_itzx, Sp_170880_jzno, Sp_170890_uqti, Sp_171501z7602, Sp_171550_puwo, Sp_171710_nehx, Sp_171910_inaf, Sp_172010_enaf, Sp_172230_cydk, Sp_172430_srfh, Sp_172440_dmja, Sp_172650_gazr, Sp_172860_dqiq, Sp_172890_kmpe, Sp_173270_tpzo, Sp_173570_gqya, Sp_173571z7791, Sp_173721z7796, Sp_173760_jwjm, Sp_173860_yics,
Sp_174461z7899, Sp_174541z7904, Sp_174600_hjmq, Sp_174701z7915, Sp_174820_kxmh, Sp_174830_eocm, Sp_174900_rzko, Sp_175030_wttu, Sp_175051z7949, Sp_175410_reei, Sp_175480_qonh, Sp_175540_ikyg, Sp_175610_gwcc, Sp_175960_rzge, Sp_176021z7991, Sp_176430_pfek, Sp_176970_tdfq, Sp_177230_fsqe, Sp_177290_sxoh, Sp_177480_jtzs, Sp_177840_axrt, Sp_177951z8117, Sp_178041z8124, Sp_178530_memd, Sp_178580_odqn,
Sp_178660_epgp, Sp_178670_fpzs, Sp_178991z8174, Sp_179220_ofso, Sp_179390_gnxx, Sp_179600_ycph, Sp_179711z8240, Sp_179720_shie, Sp_179750_gkri, Sp_179760_dnrq, Sp_179800_izar, Sp_179910_mkik, Sp_179990_mwpz, Sp_180800_zxmg, Sp_181100_puyu, Sp_181171z8414, Sp_181390_moqi, Sp_181551z8433, Sp_181600_gxde, Sp_181720_jhsc, Sp_181870_wmid, Sp_182340_oedc, Sp_182890_sfmw, Sp_183131z8579, Sp_183131z8595,
Sp_183131z8596, Sp_183181z8664, Sp_183301z8686, Sp_183351z8694, Sp_183530_yzwm, Sp_184011z8812, Sp_184080_qfnn, Sp_184121z8859, Sp_184600_muia, Sp_184720_dcjn, Sp_184760_qdmm, Sp_184790_jfpp, Sp_186010_jofh, Sp_186090_ayoi, Sp_186140_xnzs, Sp_186371z9049, Sp_186570_rugm, Sp_186590_unej, Sp_186640_qpod, Sp_186941z9094, Sp_187141z9136, Sp_187160_ffxn, Sp_187400_iziy, Sp_187730_xizi, Sp_187970_zcjr,
Sp_188260_xogh, Sp_188661z9287, Sp_188791z9325, Sp_188850_momc, Sp_188901z9342, Sp_189281z9381, Sp_189540_dxix, Sp_189680_hdne, Sp_189700_ggme, Sp_190050_zeme, Sp_190270_aezd, Sp_190610_kzew, Sp_190800_xmxo, Sp_190831z9687, Sp_190880_jsrj, Sp_191330_uwkc, Sp_191540_mdew, Sp_192130_jxpf, Sp_192481z9900, Sp_192531z9911, Sp_193170_nucf, Sp_193650_nasc, Sp_194120_eggr, Sp_194590_xtxt, Sp_194600_ssqa,
Sp_194640_xyww, Sp_194950_tuyq, Sp_195140_qztw, Sp_195800_squd, Sp_195840_zrcq, Sp_195850_rayu, Sp_195870_tyko, Sp_195940_wxuh, Sp_195960_qpfw, Sp_196780_fijm, Sp_196831z10400, Sp_197001z10416, Sp_197180_zzst, Sp_197260_pupf, Sp_197311z10446, Sp_197611z10582, Sp_197810_urfr, Sp_197880_ytio, Sp_198330_ayrg, Sp_198550_pdtg, Sp_198671z10689, Sp_199210_hxau, Sp_199380_oozk, Sp_199800_qcau, Sp_199860_rmdf,
Sp_200320_jkkr, Sp_200340_cswg, Sp_200380_thkq, Sp_200440_dpnh, Sp_201000_gjou, Sp_201200_ypku, Sp_202060_tqmm, Sp_202270_wyyf, Sp_202321z11188, Sp_202321z11189, Sp_202321z11191, Sp_202410_fkpm, Sp_202500_dytg, Sp_202650_jnoy, Sp_202780_mzjw, Sp_203040_kosu, Sp_203101z11495, Sp_203111z11509, Sp_203180_aisi, Sp_203210_fudp, Sp_203390_qypi, Sp_203450_cnya, Sp_203671z11603, Sp_203811z11628, Sp_203840_xtfr,
Sp_203850_kcxa, Sp_204001z11675, Sp_204470_cwxi, Sp_204541z11773, Sp_204541z11792, Sp_204650_tini, Sp_204700_jdps, Sp_204740_iyyp, Sp_204780_ikto, Sp_205110_fesc, Sp_205430_kiad, Sp_205450_ptir, Sp_205900_ydno, Sp_206540_qpuz, Sp_206620_godp, Sp_207681z12222, Sp_207760_faqq, Sp_207821z12331, Sp_207821z12332, Sp_207821z12379, Sp_208001z12477, Sp_208031z12563, Sp_208031z12564, Sp_208041z12624, Sp_208071z12775,
Sp_208071z12781, Sp_208071z12853, Sp_208071z12874, Sp_208071z12875, Sp_208121z12908, Sp_208121z12909, Sp_208151z12970, Sp_208151z12972, Sp_208181z13012, Sp_208191z13112, Sp_208191z13133, Sp_208201z13182, Sp_208201z13183, Sp_208231z13389, Sp_208241z13495, Sp_208300_xeyp, Sp_208351z13754, Sp_208391z13807, Sp_208451z14016, Sp_208451z14054, Sp_208451z14055, Sp_208491z14173, Sp_208510_qazu, Sp_208541z14239, Sp_208541z14253,
Sp_208551z14272, Sp_208551z14285, Sp_208551z14302, Sp_208551z14303, Sp_208571z14382, Sp_208571z14389, Sp_208591z14514, Sp_208591z14540, Sp_208591z14570, Sp_208591z14582, Sp_208671z14695, Sp_208671z14696, Sp_208691z14716, Sp_208711z14773, Sp_208721z14788, Sp_208741z14838, Sp_208781z14927, Sp_208781z14932, Sp_208781z14940, Sp_208781z14984, Sp_208781z14986, Sp_208781z15052, Sp_208851z15285, Sp_208871z15314, Sp_208871z15315,
Sp_208971z15520, Sp_209071z15689, Sp_209071z15691, Sp_209071z15703, Sp_209071z15704, Sp_209071z15725, Sp_209131z15818, Sp_209131z15819, Sp_209131z15821, Sp_209210_mthe, Sp_209211z15868, Sp_209221z15914, Sp_209230_dzxj, Sp_209261z16074, Sp_209571z16321, Sp_209601z16367, Sp_209691z16471, Sp_209721z16493, Sp_209841z16639, Sp_209881z16658, Sp_209921z16687, Sp_209921z16688, Sp_210001z16745, Sp_210291z16920, Sp_210291z16921,
Sp_210331z16935, Sp_210400_fgsi, Sp_210431z17046, Sp_210521z17128, Sp_211080_cfdk, Sp_211541z17594, Sp_211611z17629, Sp_211670_qfwi, Sp_211901z17755, Sp_212141z17842, Sp_212360_djhk, Sp_212460_yudp, Sp_212511z17984, Sp_212941z18076, Sp_212941z18077, Sp_213380_hnnf, Sp_213411z18124, Sp_213440_teir, Sp_214761z18428, Sp_215041z18465, Sp_215191z18485, Sp_215281z18498, Sp_216130_kynn, Sp_216870_rwrc, Sp_216990_eqpi,
Sp_216991z18621

Regulon: Sp_022850_umkr targets
